Organism: Drosophila melanogaster
Copies in the complex: 2

## Reactions catalysed
S-Adenosylmethioninamine + Putrescine => 5'-Methylthioadenosine + Spermidine

Enzyme or complex: Spermidine synthase (Spermidine synthase, isoform A, SpdS, UniProt Q9VHA1)